# Styrene degradation - Rubrobacter radiotolerans
KEGG pathway rrd00643
Organism: Rubrobacter radiotolerans (Prokaryotes > Bacteria > Actinomycetota > Rubrobacter)
Genes are placed on KEGG's reference pathway by orthology. The organism may not use every step.
Class: Metabolism > Xenobiotics biodegradation and metabolism

Reactions:
  Acrylic acid => Propenoyl-CoA. Acetyl-CoA + Acrylic acid <=> Acetate + Propenoyl-CoA (R05509, EC 2.8.3.12). Catalysed by glutaconate CoA-transferase, subunit A: RradSPS_1067; glutaconate CoA-transferase, subunit B: RradSPS_1068.
  Acrylamide => Acrylic acid. Acrylic acid + Ammonia <=> Acrylamide + H2O (R05551, EC 3.5.1.4). Catalysed by amidase: RradSPS_0079, RradSPS_0954, RradSPS_1676.
  3-Vinylcatechol => 2-Hydroxy-6-oxoocta-2,4,7-trienoate. 3-Vinylcatechol + Oxygen <=> 2-Hydroxy-6-oxoocta-2,4,7-trienoate (R05404, EC 1.13.11.2). Catalysed by catechol 2,3-dioxygenase: RradSPS_0598.
  Phenylacetaldehyde => Phenylacetic acid. Phenylacetaldehyde + NAD+ + H2O <=> Phenylacetic acid + NADH + H+ (R02536, EC 1.2.1.39). Catalysed by phenylacetaldehyde dehydrogenase: RradSPS_1677.
  2-Phenylacetamide => Phenylacetic acid. 2-Phenylacetamide + H2O <=> Phenylacetic acid + Ammonia (R02540, EC 3.5.1.4). Catalysed by amidase: RradSPS_0079, RradSPS_0954, RradSPS_1676.
